Organism: Mus musculus (translated from human by orthology)
Evidence: text mining, prediction, high-throughput screens or automatic expansion of pathway diagrams; not curated as such by hand

Text-mined or predicted regulation:
1. Transcription factors without a cited paper, each regulates transcription of [this gene product]: Ctcf, Foxa1, Gata2, Stat1, Tfap2c, Tp53 [PAZAR, DoRothEA confidence D]

Target: Fbxw18
Identifier: Q3TSA9
Protein name: F-box/WD repeat-containing protein 18